AGORA2 Gemella haemolysans M341: Histidine metabolism
Organism: Gemella haemolysans M341
4 reactions and 6 genes.
Reactions are grouped by the subsystem they have in other AGORA2 strains.

1. formimidoylglutamase, EC 3.5.3.8
   N-Formimidoyl-L-glutamate + H2O + H+ → Formamide + L-glutamate  (cytoplasm)
   Genes: HMPREF0428_RS00680

2. Histidine Decarboxylase, EC 4.1.1.22, 4.1.1.28
   H+ + L-histidine → CO2 + Histamine  (cytoplasm)
   Genes: WP_003146319.1 or HMPREF0428_RS02025

3. Imidazole Acetaldeyde Dehydrogenase, EC 1.2.1.3
   H2O + imidazole-4-acetaldehyde + NAD+ → 2 H+ + imidazol-4-ylacetate + NADH  (cytoplasm)
   Genes: WP_003145902.1 or WP_003147902.1

4. N-Formyl-L-aspartate amidohydrolase
   H2O + N-Formyl-L-aspartate ⇌ L-aspartate + Formate  (cytoplasm)
   Genes: HMPREF0428_RS02210